Organism: Thalassospira mesophila. Proteins placed by automatic annotation (unreviewed entries).

Member: tRNA (guanine(46)-N(7))-methyltransferase (EC 2.1.1.33). Genes: trmB (TMES_00440, A0A1Y2L3D0)
  guanosine(46) in tRNA + S-adenosyl-L-methionine = N(7)-methylguanosine(46) in tRNA + S-adenosyl-L-homocysteine [RHEA:42708]

Pathway: N(7)-methylguanine-tRNA biosynthesis (trna modification) in Thalassospira mesophila.
